Organism: Durio zibethinus
Source: MapMan bin assignment (PLAZA 5.0)

Genes assigned to this bin (5):
Duzib041G0291, Duzib251G0170, Duzib268G1629, Duzib084G0582, Duzib248G0681

MapMan bin: Carbohydrate metabolism > oxidative pentose phosphate pathway > oxidative phase > 6-phosphogluconolactonase
Identifier: 3.9.1.2
Parent bin: Carbohydrate metabolism > oxidative pentose phosphate pathway > oxidative phase
